# Enzyme classification > EC_5 isomerases

Organism: Triticum dicoccoides
Source: MapMan bin assignment (PLAZA 5.0)

Enzyme classification > EC_5 isomerases > EC_5.1 racemase or epimerase (1):
TRIDC6BG070470

Enzyme classification > EC_5 isomerases > EC_5.2 cis-trans-isomerase (11):
- LOC119286008 (peptidyl-prolyl cis-trans isomerase CYP23-like)
- LOC119293805 (peptidyl-prolyl cis-trans isomerase CYP59-like)
- LOC119295757 (peptidyl-prolyl cis-trans isomerase CYP23-like)
- LOC119329219 (peptidyl-prolyl cis-trans isomerase CYP28, chloroplastic-like)
- LOC119337447 (peptidyl-prolyl cis-trans isomerase CYP59-like)
- TRIDC2BG034730
- TRIDC3AG002330
- TRIDC3AG007570
- TRIDC3BG001140
- TRIDC7AG065560
- TRIDC7BG051070

Enzyme classification > EC_5 isomerases > EC_5.3 intramolecular oxidoreductase (8):
- LOC119277563 (triosephosphate isomerase, cytosolic-like)
- LOC119280087 (protein disulfide isomerase-like 1-4)
- LOC119354857 (probable ribose-5-phosphate isomerase 2)
- LOC119363988 (probable ribose-5-phosphate isomerase 2)
- TRIDC2AG014100
- TRIDC2BG017070
- TRIDC6AG000360
- TRIDC6AG000420

Enzyme classification > EC_5 isomerases > EC_5.4 intramolecular transferase (8):
LOC119269393, LOC119277387, LOC119296262, TRIDC2AG040910, TRIDC2AG051990, TRIDC2BG043910, TRIDC2BG055320, TRIDC4AG018320

Identifier: 50.5
Parent bin: Enzyme classification
Child terms with annotated genes: Enzyme classification > EC_5 isomerases > EC_5.1 racemase or epimerase (1); Enzyme classification > EC_5 isomerases > EC_5.2 cis-trans-isomerase (11); Enzyme classification > EC_5 isomerases > EC_5.3 intramolecular oxidoreductase (8); Enzyme classification > EC_5 isomerases > EC_5.4 intramolecular transferase (8)
